Gluconeogenesis in Colletotrichum fioriniae PJ7

Class: Carbohydrate biosynthesis. Proteins placed by automatic annotation (unreviewed entries).

Member: triose-phosphate isomerase (EC 5.3.1.1). Genes: CFIO01_06021 (A0A010RGH7), CFIO01_09803 (A0A010RV55)
  D-glyceraldehyde 3-phosphate = dihydroxyacetone phosphate [RHEA:18585]
Member: phosphoenolpyruvate carboxykinase (ATP) (EC 4.1.1.49). Genes: CFIO01_03481 (A0A010QIX1)
  oxaloacetate + ATP = phosphoenolpyruvate + ADP + CO2 [RHEA:18617]
Member: pyruvate carboxylase (EC 6.4.1.1). Genes: CFIO01_07433 (A0A010RYL4)
  hydrogencarbonate + pyruvate + ATP = oxaloacetate + ADP + phosphate + H(+) [RHEA:20844]
